Protein lipoylation via exogenous pathway in Schistosoma bovis

Class: Protein modification. Proteins placed by automatic annotation (unreviewed entries).

Other members. Genes: DC041_0004949 (A0A430QD44)
